DTMP biosynthesis via salvage pathway in Pseudomonas helleri

Class: Pyrimidine metabolism. Proteins placed by automatic annotation (unreviewed entries).

Sub-pathway: dTMP from thymine
Step 1 of 2: thymidine phosphorylase (EC 2.4.2.4); pyrimidine-nucleoside phosphorylase (EC 2.4.2.2). Genes: deoA (GHO30_26245, A0A6L5HWQ3)
  thymidine + phosphate = 2-deoxy-alpha-D-ribose 1-phosphate + thymine [RHEA:16037]
